A KEGG organism pathway
Organism: Mus pahari (shrew mouse) (Eukaryotes > Animals > Mammals > Rodents)
Genes are placed on KEGG's reference pathway by orthology. The organism may not use every step.

Interactions and regulation (reference wiring, genes placed by orthology)
  Nrcam binds Nrcam.
  Nrcam activates the complex of Nrp2 + Plxna3 group (Plxna3, Plxna4, Plxna1, Plxna2), Ank2/Ank3, Ezr and Kcnq2/Kcnq3.
  Ank2/Ank3 binds Sptbn4 group (Sptbn4, Sptbn5, Sptbn1, Sptan1, Sptbn2).
  Ezr binds Actb/Actg1.
  F11r binds F11r.
  F11r activates Afdn, Rapgef6, the complex of Pard3 + Pard6b/Pard6g/Pard6a + Prkci and Tjp1/Tjp2.
  Rapgef6 activates Rap1a/Rap1b.
  Afdn activates Rap1a/Rap1b.
  Nfasc binds Nrcam.
  Cntn1/Cntn2 binds Nrcam.
  Gldn binds Nrcam.
  Ntn1 binds Dcc.
  Dcc activates Ptk2, Nck1, Pak1 and Plcg1/Plcg2.
  Ptk2 activates Fyn/Src.
  Fyn/Src activates Rhoa/110326378 [RHOA].
  Plcg1/Plcg2 activates D-myo-Inositol 1,4,5-trisphosphate.
  Pak1 activates Cdc42 and Rac1.
  Nck1 activates Cdc42 and Rac1.
  Ntn1 binds the complex of Unc5c group (Unc5c, Unc5b, Unc5a, Unc5d) + Dcc.
  The complex of Unc5c group + Dcc activates Ptpn11.
  Src activates the complex of Unc5c group + Dcc by phosphorylation.
  Ptk2 activates the complex of Unc5c group + Dcc by phosphorylation.
  Itga5/Itgb3 binds F11r.
  Itgal/Itgb2/110330040 [ITGB2] binds F11r.
  Jam2/Jam3 binds Jam2.
  Jam2 activates the complex of Pard3 + Pard6b/Pard6g/Pard6a + Prkci and Tjp1/Tjp2.
  Itga4/Itgb1 binds Jam2.
  Jam2/Jam3 binds Jam3.
  Jam3 activates the complex of Pard3 + Pard6b/Pard6g/Pard6a + Prkci and Tjp1/Tjp2.
  Cxadr binds Jam3.
  Itgam/Itgb2/110330040 [ITGB2] binds Jam3.
  L1cam binds L1cam.
  L1cam activates Kdr, Fgfr1, the complex of Nrp1 + Plxna3 group, Ank2/Ank3, Ezr and Map2.
  Map2 binds Tuba8 group (Tuba8, Tuba4a, Tubal3, Tubb1, Tubb4b, Tubb6, Tubb4a, Tubb, Tubb3, 110316306 [TUBA], 110316417 [TUBA], 110325235 [TUBA], 110334563 [TUBA], 110334627 [TUBA], 110333774 [TUBB], 110333829 [TUBB]).
  Cntn1/Cntn2 binds L1cam.
  Gldn binds Nfasc.
  Nfasc activates Ank2/Ank3, Ezr and Scn8a.
  Slit1/Slit2 binds Robo1/Robo2.
  Robo1/Robo2 activates Srgap3/Srgap2/Srgap1 and Abl1.
  Robo1/Robo2 inhibits Akt2/Akt3/Akt1.
  Abl1 inhibits Ctnnb1 by phosphorylation.
  Ctnnb1 binds Cdh2.
  Srgap3/Srgap2/Srgap1 inhibits Cdc42 and Rhoa/110326378 [RHOA].
  Akt2/Akt3/Akt1 inhibits Gsk3b by phosphorylation.
  Gsk3b inhibits Ctnnb1 by phosphorylation.
  Robo3 activates Robo1/Robo2.
  Itgax/Itgb2/110330040 [ITGB2] binds Jam3.
  Itga5/Itgb3 binds Jam3.
  Igsf5 binds Igsf5.
  Igsf5 activates Magi1.
  Jaml/Jam3 binds Cxadr.
  Cxadr activates Tjp1, Mpdz, Magi1 and Rapgef6.
  Magi1 activates Rap1a/Rap1b.
  Cxadr binds Cxadr.
  Nrcam binds Nfasc.
  The complex of Cntnap1 + Cntn1 binds Nfasc.
  Slit2 binds Robo2.
  Robo2 inhibits Nck1.
  Robo2 activates Srgap3/Srgap2/Srgap1.
  Srgap3/Srgap2/Srgap1 inhibits the complex of Myh11 group (Myh11, Myh10, Myh14, Myh9) + Myl12b group (Myl12b, Myl9, Myl6, Myl6b, 110335459 [MYL12]).
  Nck1 activates the complex of Wasl + Pak4 group (Pak4, Pak6, Pak1, Pak2, Pak3, Pak5).
  The complex of Wasl + Pak4 group activates Actb/Actg1.
  Nphs1 activates Nck1.
  Esam binds Esam.
  Esam activates Magi1.
  Clmp binds Clmp.
  Clmp activates Tjp1.
  Jaml binds Jaml.
  Cxadr binds Jaml.
  Cntn1 binds Cntn1.
  Cntn1 activates Epb41l1/Epb41l3/Epb41l2 and Fyn.
  Epb41l1/Epb41l3/Epb41l2 binds Sptan1/Sptbn2.
  Nfasc binds Cntn1.
  L1cam binds Cntn1.
  Nrcam binds Cntn1.
  Ptprz1 binds Cntn1.
  Cntn2 binds Cntn2.
  Cntn2 activates Epb41l1/Epb41l3/Epb41l2, Kcna1 group (Kcna1, Kcna2, Kcna4, Kcna6) and Lyn.
  Cntnap1 activates Cntn1.
  Slit2 binds the complex of Robo1 + Robo4.
  The complex of Robo1 + Robo4 activates Unc5c group, Cdc42, Pxn and Git1.
  Unc5c group inhibits Kdr.
  Git1 inhibits Arf6.
  Arf6 activates Rac1.
  Pxn inhibits Arf6.
  Cdc42 activates Baiap2.
  Baiap2 indirectly activates Actb/Actg1.
  Slit3 binds the complex of Robo1 + Robo4.
  Itga4/Itgb1 binds Jaml.
  Ptprd/Ptprf/Ptprs binds Ptprd/Ptprf/Ptprs.
  Ptprd/Ptprf/Ptprs activates Ppfia4 group (Ppfia4, Ppfia2, Ppfia3, Ppfia1), the complex of Caskin2/Caskin1 + Cask and Trio.
  Ppfia4 group activates Erc1, Rims1, Git1 and Grip2/Grip1.
  Trio activates Rhoa/110326378 [RHOA] and Rac1.
  Lrfn5 binds Ptprd/Ptprf/Ptprs.
  Lrrc4b binds Ptprd/Ptprf/Ptprs.
  Lrrc4c binds Ptprf.
  Ncam1/Ncam2 binds Cntn2.
  L1cam binds Cntn2.
  Nrcam binds Cntn2.
  App binds Cntn2.
  Ptprz1 binds Cntn2.
  Cntnap2 activates Cntn2.
  Nphs1 binds Nphs1 and Kirrel1/Kirrel3/Kirrel2.
  Kirrel1/Kirrel3/Kirrel2 activates Cd2ap, Tjp1, Nck1/Nck2, the complex of Pard3 + Pard6b/Pard6g/Pard6a + Prkci and Cask.
  Nck1/Nck2 indirectly activates Wasl.
  Wasl indirectly activates Arpc5l group (Arpc5l, Arpc5, Arpc4, Arpc3, Arpc1b, Arpc1a, Actr3b, Actr3, Actr2, Arpc2).
  Arpc5l group activates Actb/Actg1.
  Tjp1 indirectly activates Magi1/Magi2.
  Magi1/Magi2 activates Actb/Actg1.
  Cd2ap indirectly activates Nphs2.
  Nphs2 activates Trpc6 and Actb/Actg1.
  Nphs1 activates Cd2ap, Tjp1, Nck1/Nck2 and the complex of Pard3 + Pard6b/Pard6g/Pard6a + Prkci.
  Kirrel1/Kirrel3/Kirrel2 binds Nphs1 and Kirrel1/Kirrel3/Kirrel2.
  Ntrk3 binds Ptprs.
  Ptprs activates Ctnnb1 by dephosphorylation.
  Ctnnb1 binds Cdh1.
  Lrrtm4 binds Ptprs.
  Slitrk1 group (Slitrk1, Slitrk4, Slitrk5, Slitrk6, Slitrk2) binds Ptprs.
  Il1rapl1/Il1rapl2 binds Ptprd.
  Ptprd activates Mtss1/Mtss2.
  Il1rap binds Ptprd.
  Nlgn3/Nlgn1/Nlgn2 binds Ptprd.
  Mpz binds Mpz.
  Mpz activates 110320594 [PMP2], Pmp22 and Mbp.
  Fga/Fgb/Fgg binds Icam1.
  Icam1 indirectly activates Prkca/Prkcb/Prkcg via Calcium cation.
  Icam1 indirectly activates Rhoa/Rac1/110326378 [RHOA].
  Icam1 activates Msn/Rdx/Ezr and Actn1/Actn4.
  Rhoa/Rac1/110326378 [RHOA] indirectly activates Ptk2, Bcar1, Pxn and Mylk2 group (Mylk2, Mylk, Mylk4, Mylk3).
  Rhoa/Rac1/110326378 [RHOA] activates Msn/Rdx/Ezr and Actn1/Actn4.
  Actn1/Actn4 binds Actb/Actg1.
  Msn/Rdx/Ezr binds Actb/Actg1.
  Prkca/Prkcb/Prkcg indirectly activates Mapk11 group (Mapk11, Mapk12, Mapk13, Mapk14), Mapk8/Mapk10/Mapk9 and Mapk3/Mapk1.
  Itgam/Itgb2/110330040 [ITGB2] binds Icam1 and Icam2.
  Icam2 activates Msn/Rdx/Ezr and Actn1/Actn4.
  Itgal/Itgb2/110330040 [ITGB2] binds Icam1 and Icam2.
  Slitrk1/Slitrk3/Slitrk2 binds Ptprd.
  Nectin3/Nectin1/Nectin4 binds Nectin1.
  Nectin1 activates Afdn.
  Afdn activates Lmo7, Ssx2ip, Actn1/Actn4, Sorbs1, Vcl and Cdc42.
  Ssx2ip activates Actb/Actg1.
  Lmo7 activates Actb/Actg1.
  Actn1/Actn4 activates Actb/Actg1.
  Cdc42 indirectly activates Iqgap1.
  Rap1a/Rap1b indirectly activates Iqgap1.
  Sorbs1 activates Actb/Actg1.
  Vcl activates Actb/Actg1.
  Cd96 binds Nectin1.
  Nectin3/Nectin2 binds Nectin2.
  Nectin2 activates Afdn.
  Tigit binds Nectin2.
  GD1b/D-Galactosyl-N-acetyl-D-galactosaminyl-(N-acetylneuraminyl)-D-galactosyl-D-glucosylceramide/N-Acetylneuraminyl-D-galactosyl-N-acetyl-D-galactosaminyl-(N-acetylneuraminyl)-D-galactosyl-D-glucosylceramide binds Mag.
  Mag activates Tuba8 group and Dynll1 group (Dynll1, Dynll2, 110329259 [DYNLL], 110333908 [DYNLL], 110335218 [DYNLL]).
  110336402 [CLEC4L_M] group (110336402 [CLEC4L_M], 110336405 [CLEC4L_M], 110336929 [CLEC4L_M], 110336930 [CLEC4L_M]) binds Icam2.
  Slamf1 binds Slamf1.
  Slamf1 activates Sh2d1a, Ptpn6/Ptpn11, Inpp5d and Csk.
  Sh2d1a activates Fyn/Lck.
  Fyn/Lck activates Prkcq and Inpp5d by phosphorylation.
  Inpp5d indirectly activates Dok1/Dok2.
  Dok1/Dok2 indirectly activates Rasa1.
  Cd244 binds Cd48.
  Cd48 activates Sh2d1a, Ptpn6/Ptpn11, Inpp5d and Csk.
  Cd226 binds Nectin2.
  Nectin3 group (Nectin3, Nectin1, Nectin2, Nectin4) binds Nectin3.
  Nectin3 activates Afdn.
  Tigit binds Nectin3.
  Nectin1/Nectin4 binds Nectin4.
  Nectin4 activates Afdn.
  Cadm4 group (Cadm4, Cadm1, Cadm2, Cadm3, Nectin1) binds Cadm3.
  Cadm3 activates Cask, Mpp3/Pals2 and Epb41l1/Epb41l3/Epb41l2.
  Mpp3/Pals2 indirectly activates Actb/Actg1.
  Cask indirectly activates Actb/Actg1.
  Epb41l1/Epb41l3/Epb41l2 indirectly activates Actb/Actg1.
  Cadm1 group (Cadm1, Cadm2, Nectin3, Cadm3) binds Cadm1.
  Cadm1 activates Cask, Mpp3/Pals2 and Epb41l1/Epb41l3/Epb41l2.
  Cd2 binds Cd48.
  Ly9 binds Ly9.
  Ly9 activates Sh2d1a, Ptpn6/Ptpn11, Inpp5d and Csk.
  Cd48 binds Cd244.
  Cd244 activates Sh2d1a, Ptpn6/Ptpn11, Inpp5d and Csk.
  Cd84 binds Cd84.
  Cd84 activates Sh2d1a, Ptpn6/Ptpn11, Inpp5d and Csk.
  Slamf6 binds Slamf6.
  Slamf6 activates Sh2d1a, Ptpn6/Ptpn11, Inpp5d and Csk.
  Slamf7 binds Slamf7.
  Slamf7 activates Sh2d1a, Ptpn6/Ptpn11, Inpp5d and Csk.
  Fyn activates Plcg1/Plcg2 by phosphorylation.
  Plcg1/Plcg2 indirectly activates Calcium cation.
  Plcg1/Plcg2 indirectly activates Mapk3/Mapk1.
  Crtam binds Cadm1.
  Nectin2 binds Cd226.
  Cd226 activates the complex of Itgal/Itgb2/110330040 [ITGB2] + Fyn and Grb2.
  Grb2 activates Lcp2.
  Grb2 indirectly activates Pik3r3 group (Pik3r3, Pik3r1, Pik3r2, Pik3ca, Pik3cd, Pik3cb).
  Pik3r3 group indirectly activates Akt2/Akt3/Akt1.
  Akt2/Akt3/Akt1 inhibits Foxo1 by phosphorylation.
  Lcp2 indirectly activates Vav2/Vav3/Vav1.
  Vav2/Vav3/Vav1 indirectly activates Plcg1/Plcg2.
  Cd80 binds Cd28.
  Cd28 activates Pik3r3 group and Grb2.
  Pik3r3 group indirectly activates Pdpk1.
  Pdpk1 indirectly activates Akt2/Akt3/Akt1.
  Cd86 binds Cd28.
  Nectin3/Nectin2 binds Tigit.
  Tigit activates Grb2.
  Grb2 activates Inpp5d.
  Inpp5d indirectly inhibits Map2k1/Map2k2, Pik3r3 group and Traf6.
  Nectin1 binds Cd96.
  Cd96 activates Grb2.

Genes
  Mylk2 (110319274): myosin light chain kinase 2, skeletal/cardiac muscle isoform X1 [K00907; EC 2.7.11.18]
  Mylk (110329346): myosin light chain kinase, smooth muscle isoform X1 [K00907; EC 2.7.11.18]
  Mylk4 (110334129): myosin light chain kinase family member 4 [K00907; EC 2.7.11.18]
  Mylk3 (110337577): myosin light chain kinase 3 isoform X1 [K00907; EC 2.7.11.18]
  Pik3ca (110319750): phosphatidylinositol 4,5-bisphosphate 3-kinase catalytic subunit alpha isoform isoform X1 [K00922; EC 2.7.1.153]
  Pik3cd (110323448): phosphatidylinositol 4,5-bisphosphate 3-kinase catalytic subunit delta isoform isoform X1 [K00922; EC 2.7.1.153]
  Pik3cb (110327251): phosphatidylinositol 4,5-bisphosphate 3-kinase catalytic subunit beta isoform isoform X1 [K00922; EC 2.7.1.153]
  Plcg1 (110319649): 1-phosphatidylinositol 4,5-bisphosphate phosphodiesterase gamma-1 isoform X1 [K01116; EC 3.1.4.11]
  Ctnnb1 (110328516): catenin beta-1 isoform X1 [K02105]
  Pik3r3 (110322865): phosphatidylinositol 3-kinase regulatory subunit gamma isoform X1 [K02649]
  Pik3r1 (110328811): phosphatidylinositol 3-kinase regulatory subunit alpha isoform X1 [K02649]
  Pik3r2 (110336420): phosphatidylinositol 3-kinase regulatory subunit beta [K02649]
  Prkca (110332714): protein kinase [K02677; EC 2.7.11.13]
  Gsk3b (110329614): glycogen synthase kinase-3 beta isoform X1 [K03083; EC 2.7.11.26]
  Inpp5d (110321564): phosphatidylinositol 3,4,5-trisphosphate 5-phosphatase 1 isoform X1 [K03084; EC 3.1.3.86]
  Traf6 (110318382): TNF receptor-associated factor 6 [K03175; EC 2.3.2.27]
  Fga (110321050): fibrinogen alpha chain isoform X1 [K03903]
  Fgb (110320684): fibrinogen beta chain isoform X1 [K03904]
  Fgg (110320605): fibrinogen gamma chain isoform X1 [K03905]
  Pard3 (110337655): partitioning defective 3 homolog isoform X1 [K04237]
  Rasa1 (110328850): ras GTPase-activating protein 1 [K04352]
  Rap1a (110319932): ras-related protein Rap-1A [K04353]
  Fgfr1 (110336809): fibroblast growth factor receptor 1 [K04362; EC 2.7.10.1]
  Grb2 (110331195): growth factor receptor-bound protein 2 isoform X1 [K04364]
  Map2k1 (110327244): dual specificity mitogen-activated protein kinase kinase 1 [K04368; EC 2.7.12.2]
  Map2k2 (110326321): dual specificity mitogen-activated protein kinase kinase 2 isoform X1 [K04369; EC 2.7.12.2]
  Mapk3 (110320020): mitogen-activated protein kinase 3 isoform X1 [K04371; EC 2.7.11.24]
  Mapk1 (110329343): mitogen-activated protein kinase 1 isoform X1 [K04371; EC 2.7.11.24]
  Rac1 (110339030): ras-related C3 botulinum toxin substrate 1 isoform X1 [K04392]
  Cdc42 (110322847): cell division control protein 42 homolog isoform X1 [K04393]
  Pak1 (110319929): serine/threonine-protein kinase PAK 1 [K04409; EC 2.7.11.1]
  Pak2 (110329559): serine/threonine-protein kinase PAK 2 isoform X1 [K04410; EC 2.7.11.1]
  Mapk8 (110325466): mitogen-activated protein kinase 8 isoform X1 [K04440; EC 2.7.11.24]
  Mapk10 (110330449): mitogen-activated protein kinase 10 isoform X1 [K04440; EC 2.7.11.24]
  Mapk9 (110332652): mitogen-activated protein kinase 9 isoform X1 [K04440; EC 2.7.11.24]
  Mapk11 (110334495): mitogen-activated protein kinase 11 isoform X1 [K04441; EC 2.7.11.24]
  Mapk12 (110334829): mitogen-activated protein kinase 12 isoform X1 [K04441; EC 2.7.11.24]
  Mapk13 (110337896): mitogen-activated protein kinase 13 [K04441; EC 2.7.11.24]
  Mapk14 (110337946): mitogen-activated protein kinase 14 isoform X1 [K04441; EC 2.7.11.24]
  Akt2 (110317258): RAC-beta serine/threonine-protein kinase isoform X1 [K04456; EC 2.7.11.1]
  Akt3 (110322284): RAC-gamma serine/threonine-protein kinase [K04456; EC 2.7.11.1]
  Akt1 (110324386): RAC-alpha serine/threonine-protein kinase isoform X1 [K04456; EC 2.7.11.1]
  110326378: transforming protein RhoA-like isoform X1 [K04513]
  Rhoa (110327907): transforming protein RhoA isoform X1 [K04513]
  App (110329604): amyloid beta A4 protein isoform X1 [K04520]
  Il1rap (110329561): interleukin-1 receptor accessory protein isoform X1 [K04723]
  Scn8a (110334787): voltage-gated sodium channel type VIII alpha [K04840]
  Kcna1 (110316631): potassium voltage-gated channel Shaker-related subfamily A member 1 [K04874]
  Kcna2 (110320474): potassium voltage-gated channel Shaker-related subfamily A member 2 [K04875]
  Kcna4 (110318669): potassium voltage-gated channel Shaker-related subfamily A member 4 [K04877]
  Kcna6 (110317021): potassium voltage-gated channel Shaker-related subfamily A member 6 [K04879]
  Kcnq2 (110318949): potassium voltage-gated channel KQT-like subfamily member 2 [K04927]
  Kcnq3 (110334653): potassium voltage-gated channel KQT-like subfamily member 3 [K04928]
  Trpc6 (110327426): short transient receptor potential channel 6 isoform X1 [K04969]
  Kdr (110330463): vascular endothelial growth factor receptor 2 [K05098; EC 2.7.10.1]
  Ntrk3 (110323509): NT-3 growth factor receptor isoform X1 [K05101; EC 2.7.10.1]
  Il1rapl1 (110313420): interleukin-1 receptor accessory protein-like 1 [K05170]
  Il1rapl2 (110313515): X-linked interleukin-1 receptor accessory protein-like 2 [K05170]
  Cd80 (110329945): T-lymphocyte activation antigen CD80 [K05412]
  Cd86 (110330066): T-lymphocyte activation antigen CD86 [K05413]
  Baiap2 (110331194): brain-specific angiogenesis inhibitor 1-associated protein 2 isoform X1 [K05627]
  Magi2 (110317196): membrane-associated guanylate kinase, WW and PDZ domain-containing protein 2 isoform X1 [K05629]
  Magi1 (110316409): membrane-associated guanylate kinase, WW and PDZ domain-containing protein 1 isoform X1 [K05631]
  Cdh1 (110337432): cadherin-1 isoform X1 [K05689]
  Actb (110313074): actin, cytoplasmic 1 [K05692]
  Actg1 (110331106): actin, cytoplasmic 2 [K05692]
  Ptprf (110322814): receptor-type tyrosine-protein phosphatase F isoform X1 [K05695; EC 3.1.3.48]
  Ptpn6 (110314992): tyrosine-protein phosphatase non-receptor type 6 isoform X1 [K05697; EC 3.1.3.48]
  Actn1 (110324934): alpha-actinin-1 isoform X1 [K05699]
  Actn4 (110338744): alpha-actinin-4 isoform X1 [K05699]
  Vcl (110325180): vinculin isoform X1 [K05700]
  Tjp1 (110313355): tight junction protein ZO-1 isoform X1 [K05701]
  Afdn (110338407): afadin isoform X1 [K05702]
  Fyn (110326389): tyrosine-protein kinase Fyn [K05703; EC 2.7.10.2]
  Src (110317793): proto-oncogene tyrosine-protein kinase Src isoform X1 [K05704; EC 2.7.10.2]
  Itgal (110338926): integrin alpha-L isoform X1 [K05718]
  Itgb1 (110337225): integrin beta-1 isoform X1 [K05719]
  Ptk2 (110334478): focal adhesion kinase 1 isoform X1 [K05725; EC 2.7.10.2]
  Bcar1 (110337447): breast cancer anti-estrogen resistance protein 1 isoform X1 [K05726]
  Csk (110328038): tyrosine-protein kinase CSK [K05728; EC 2.7.10.4]
  Vav2 (110317622): guanine nucleotide exchange factor VAV2 isoform X1 [K05730]
  Vav3 (110319846): guanine nucleotide exchange factor VAV3 isoform X1 [K05730]
  Vav1 (110336107): proto-oncogene vav isoform X1 [K05730]
  Pak3 (110314031): serine/threonine-protein kinase PAK 3 isoform X1 [K05733; EC 2.7.11.1]
  Pak4 (110323245): serine/threonine-protein kinase PAK 4 isoform X1 [K05734; EC 2.7.11.1]
  Pak6 (110317852): serine/threonine-protein kinase PAK 6 isoform X1 [K05735; EC 2.7.11.1]
  Pak5 (110317761): serine/threonine-protein kinase PAK 5 [K05736; EC 2.7.11.1]
  Git1 (110331534): ARF GTPase-activating protein GIT1 isoform X1 [K05737]
  Arpc5l (110318541): actin-related protein 2/3 complex subunit 5-like protein [K05754]
  Arpc5 (110321734): actin-related protein 2/3 complex subunit 5 isoform X1 [K05754]
  Arpc4 (110316323): actin-related protein 2/3 complex subunit 4 isoform X1 [K05755]
  Arpc3 (110312925): actin-related protein 2/3 complex subunit 3 [K05756]
  Arpc1b (110339090): actin-related protein 2/3 complex subunit 1B isoform X1 [K05757]
  Arpc1a (110339155): actin-related protein 2/3 complex subunit 1A [K05757]
  Arpc2 (110321362): actin-related protein 2/3 complex subunit 2 isoform X1 [K05758]
  Pxn (110339109): LOW QUALITY PROTEIN: paxillin [K05760]
  Rdx (110327234): radixin isoform X1 [K05762]
  Msn (110313345): moesin isoform X1 [K05763]
  Lyn (110338916): tyrosine-protein kinase Lyn isoform X1 [K05854; EC 2.7.10.2]
  Lck (110322849): tyrosine-protein kinase Lck isoform X1 [K05856; EC 2.7.10.2]
  Plcg2 (110337392): 1-phosphatidylinositol 4,5-bisphosphate phosphodiesterase gamma-2 [K05859; EC 3.1.4.11]
  Prkci (110319896): protein kinase [K06069; EC 2.7.11.13]
  Nectin1 (110327633): nectin-1 [K06081]
  Lmo7 (110325266): LIM domain only protein 7 isoform X1 [K06084]
  Ssx2ip (110320027): afadin- and alpha-actinin-binding protein isoform X1 [K06085]
  Sorbs1 (110331176): sorbin and SH3 domain-containing protein 1 isoform X1 [K06086]
  F11r (110322186): junctional adhesion molecule A [K06089]
  Pard6b (110318782): partitioning defective 6 homolog beta [K06093]
  Pard6g (110333218): partitioning defective 6 homolog gamma [K06093]
  Pard6a (110337228): partitioning defective 6 homolog alpha isoform X1 [K06093]
  Mpdz (110322950): multiple PDZ domain protein isoform X1 [K06095]
  Tjp2 (110316246): tight junction protein ZO-2 isoform X1 [K06098]
  Cask (110313896): peripheral plasma membrane protein CASK isoform X1 [K06103; EC 2.7.11.1]
  Sptan1 (110317561): spectrin alpha chain, non-erythrocytic 1 isoform X1 [K06114]
  Sptbn4 (110316099): spectrin beta, non-erythrocytic 1/4/5 [K06115]
  Sptbn5 (110317997): spectrin beta, non-erythrocytic 1/4/5 [K06115]
  Sptbn1 (110331047): spectrin beta, non-erythrocytic 1/4/5 [K06115]
  Pdpk1 (110337888): 3-phosphoinositide-dependent protein kinase 1 isoform X1 [K06276; EC 2.7.11.1]
  Cd2 (110320578): T-cell surface antigen CD2 [K06449]
  Itgam (110327528): integrin alpha-M isoform X1 [K06461]
  Itgax (110327271): integrin alpha-X [K06462]
  Itgb2 (110326926): integrin beta-2 [K06464]
  110330040: LOW QUALITY PROTEIN: integrin beta-2-like protein [K06464]
  Cd28 (110322470): T-cell-specific surface glycoprotein CD28 [K06470]
  Cd48 (110322054): CD48 antigen [K06479]
  Itga4 (110317910): integrin alpha-4 [K06483]
  Itga5 (110334621): integrin alpha-5 isoform X1 [K06484]
  Icam1 (110327515): intercellular adhesion molecule 1 [K06490]
  Ncam1 (110327227): neural cell adhesion molecule 1 isoform X1 [K06491]
  Ncam2 (110329638): neural cell adhesion molecule 2 isoform X1 [K06491]
  Itgb3 (110331915): integrin beta-3 [K06493]
  Cd84 (110322143): CD84 antigen [K06511]
  Cd96 (110329942): CD96 antigen [K06517]
  Icam2 (110332367): intercellular adhesion molecule 2 [K06523]
  Nectin2 (110336368): nectin-2 isoform X1 [K06531]
  Slamf1 (110322167): signaling lymphocytic activation molecule [K06536]
  L1cam (110313446): neural cell adhesion molecule L1 isoform X1 [K06550]
  110336402: CD209 antigen-like protein B isoform X1 [K06563]
  110336405: CD209 antigen-like protein A isoform X1 [K06563]
  110336929: CD209 antigen-like protein C [K06563]
  110336930: CD209 antigen-like protein E [K06563]
  Cd226 (110333295): CD226 antigen isoform X1 [K06567]
  Ly9 (110322232): lymphocyte antigen 9 [K06570]
  Cd244 (110322053): natural killer cell receptor 2B4 [K06582]
  Nectin3 (110329804): nectin-3 isoform X1 [K06592]
  Nectin4 (110321910): nectin-4 isoform X1 [K06593]
  Abl1 (110318646): tyrosine-protein kinase ABL1 isoform X1 [K06619; EC 2.7.10.2]
  Nrp1 (110337197): neuropilin-1 isoform X1 [K06724]
  Slamf7 (110322136): SLAM family member 7 [K06733]
  Jam2 (110329778): junctional adhesion molecule B [K06735]
  Cdh2 (110332848): cadherin-2 isoform X1 [K06736]
  Robo1 (110329725): roundabout homolog 1 isoform X1 [K06753]
  Robo2 (110329803): roundabout homolog 2 isoform X1 [K06754]
  Robo3 (110327912): roundabout homolog 3 [K06755]
  Nrcam (110324782): neuronal cell adhesion molecule isoform X1 [K06756]
  Nfasc (110322514): neurofascin isoform X1 [K06757]
  Cntn1 (110334620): contactin-1 [K06759]
  Cntn2 (110321338): contactin-2 [K06760]
  Dcc (110333548): netrin receptor DCC [K06765]
  Mpz (110321906): myelin protein P0 [K06770]
  Mag (110321770): myelin-associated glycoprotein isoform X1 [K06771]
  Ptprd (110322959): receptor-type tyrosine-protein phosphatase delta [K06777; EC 3.1.3.48]
  Ptprs (110335389): receptor-type tyrosine-protein phosphatase S isoform X1 [K06778; EC 3.1.3.48]
  Cadm3 (110321796): cell adhesion molecule 3 isoform X1 [K06780]
  Cadm1 (110328543): cell adhesion molecule 1 isoform X1 [K06781]
  Cadm2 (110329328): cell adhesion molecule 2 [K06782]
  Cadm4 (110336558): cell adhesion molecule 4 [K06783]
  Robo4 (110327732): roundabout, axon guidance receptor 4 [K06784]
  Jam3 (110327722): junctional adhesion molecule C [K06785]
  Igsf5 (110329902): immunoglobulin superfamily member 5 isoform X1 [K06786]
  Esam (110327920): endothelial cell-selective adhesion molecule [K06787]
  Cxadr (110329508): coxsackievirus and adenovirus receptor isoform X1 [K06788]
  Clmp (110327917): adipocyte-specific adhesion molecule [K06789]
  Nrp2 (110321868): neuropilin-2 isoform X1 [K06819]
  Plxna3 (110313980): plexin-A3 isoform X1 [K06820]
  Plxna4 (110314602): plexin-A4 [K06820]
  Plxna1 (110316531): plexin-A1 [K06820]
  Plxna2 (110322142): plexin-A2 isoform X1 [K06820]
  Slit1 (110329818): slit homolog 1 protein [K06838]
  Slit2 (110330526): slit homolog 2 protein isoform X1 [K06839]
  Ntn1 (110331684): netrin-1 [K06843]
  Slit3 (110332562): slit homolog 3 protein isoform X1 [K06850]
  Foxo1 (110319907): forkhead box protein O1 [K07201]
  Ptpn11 (110339175): tyrosine-protein phosphatase non-receptor type 11 [K07293; EC 3.1.3.48]
  Lcp2 (110332333): lymphocyte cytosolic protein 2 isoform X1 [K07361]
  Nck1 (110327568): cytoplasmic protein NCK1 isoform X1 [K07365]
  110316306: tubulin alpha [K07374]
  Tuba8 (110316395): tubulin alpha-8 chain isoform X1 [K07374]
  110316417: tubulin alpha [K07374]
  Tuba4a (110321284): tubulin alpha-4A chain isoform X1 [K07374]
  110325235: tubulin alpha [K07374]
  Tubal3 (110334021): tubulin alpha chain-like 3 [K07374]
  110334563: tubulin alpha [K07374]
  110334627: tubulin alpha [K07374]
  Tubb1 (110319104): tubulin beta-1 chain [K07375]
  Tubb4b (110319452): tubulin beta-4B chain isoform X1 [K07375]
  Tubb6 (110333011): tubulin beta-6 chain isoform X1 [K07375]
  110333774: tubulin beta [K07375]
  110333829: tubulin beta [K07375]
  Tubb4a (110335384): tubulin beta-4A chain isoform X1 [K07375]
  Tubb (110335873): tubulin beta chain isoform X1 [K07375]
  Tubb3 (110337799): tubulin beta-3 chain isoform X1 [K07375]
  Nlgn3 (110313442): neuroligin-3 isoform X1 [K07378]
  Nlgn1 (110320059): neuroligin-1 isoform X1 [K07378]
  Nlgn2 (110331101): neuroligin-2 isoform X1 [K07378]
  Cntnap1 (110331961): contactin-associated protein 1 [K07379]
  Cntnap2 (110316798): contactin-associated protein-like 2 [K07380]
  Unc5c (110319981): netrin receptor UNC5C isoform X1 [K07521]
  Unc5b (110326276): netrin receptor UNC5B isoform X1 [K07521]
  Unc5a (110334201): netrin receptor UNC5A isoform X1 [K07521]
  Unc5d (110336379): netrin receptor UNC5D isoform X1 [K07521]
  Lrrc4c (110318921): leucine-rich repeat-containing protein 4C [K07523]
  Srgap3 (110315157): SLIT-ROBO Rho GTPase-activating protein 3 isoform X1 [K07526]
  Srgap2 (110321194): SLIT-ROBO Rho GTPase-activating protein 2 [K07526]
  Srgap1 (110326453): SLIT-ROBO Rho GTPase-activating protein 1 isoform X1 [K07526]
  Rap1b (110326460): ras-related protein Rap-1b isoform X1 [K07836]
  Arf6 (110324554): ADP-ribosylation factor 6 [K07941]
  Sh2d1a (110313961): SH2 domain-containing protein 1A [K07990]
  Ezr (110338525): ezrin isoform X1 [K08007]
  Rapgef6 (110331568): rap guanine nucleotide exchange factor 6 isoform X1 [K08020]
  Ptprz1 (110317218): receptor-type tyrosine-protein phosphatase zeta isoform X1 [K08114; EC 3.1.3.48]
  Trio (110328920): triple functional domain protein [K08810; EC 2.7.11.1]
  Ank2 (110319801): ankyrin-2 [K09255]
  Ank3 (110326972): ankyrin-3 [K09259]
  Myh11 (110329471): myosin-11 isoform X1 [K10352]
  Myh10 (110331089): myosin-10 isoform X1 [K10352]
  Myh14 (110333164): myosin-14 isoform X1 [K10352]
  Myh9 (110334582): myosin-9 [K10352]
  Dynll1 (110312908): dynein light chain 1, cytoplasmic [K10418]
  110329259: dynein light chain 1, cytoplasmic-like [K10418]
  Dynll2 (110331770): dynein light chain 2, cytoplasmic [K10418]
  110333908: dynein light chain 1, cytoplasmic-like [K10418]
  110335218: LOW QUALITY PROTEIN: dynein light chain 1, cytoplasmic-like [K10418]
  Map2 (110322326): microtubule-associated protein 2 [K10430]
  Myl6 (110326359): myosin light polypeptide 6 isoform X1 [K12751]
  Myl6b (110326551): myosin light chain 6B [K12751]
  Myl9 (110318312): myosin regulatory light polypeptide 9 isoform X1 [K12755]
  Myl12b (110335458): myosin regulatory light chain 12B isoform X1 [K12757]
  110335459: myosin regulatory light chain 12 [K12757]
  Cd2ap (110335689): CD2-associated protein [K13738]
  Dok1 (110316489): docking protein 1 [K14752]
  Rims1 (110321875): regulating synaptic membrane exocytosis protein 1 isoform X1 [K15291]
  Erc1 (110317303): ELKS/Rab6-interacting/CAST family member 1 [K16072]
  Tigit (110329383): T-cell immunoreceptor with Ig and ITIM domains [K16350]
  Lrfn5 (110324266): leucine-rich repeat and fibronectin type-III domain-containing protein 5 [K16358]
  Lrrc4b (110327828): leucine-rich repeat-containing protein 4B [K16360]
  Crtam (110328229): cytotoxic and regulatory T-cell molecule [K16361]
  Gldn (110328261): gliomedin [K16364]
  Iqgap1 (110333009): ras GTPase-activating-like protein IQGAP1 [K16848]
  Slamf6 (110322499): SLAM family member 6 [K16852]
  Actr2 (110330537): actin-related protein 2 isoform X1 [K17260]
  Mbp (110332868): myelin basic protein [K17269]
  Prkcq (110333780): protein kinase [K18052; EC 2.7.11.13]
  Nphs2 (110322184): podocin isoform X1 [K18268]
  Actr3b (110316188): actin-related protein 3B [K18584]
  Actr3 (110321226): actin-related protein 3 [K18584]
  Pmp22 (110331698): peripheral myelin protein 22 [K19289]
  Prkcb (110320075): protein kinase [K19662; EC 2.7.11.13]
  Prkcg (110336366): protein kinase [K19663; EC 2.7.11.13]
  Nck2 (110321651): cytoplasmic protein NCK2 [K19862]
  Mtss1 (110334623): metastasis suppressor protein 1 isoform X1 [K20128]
  Mtss2 (110337429): MTSS1-like protein isoform X1 [K20128]
  Dok2 (110325804): docking protein 2 [K20234]
  Grip2 (110316451): glutamate receptor-interacting protein 2 isoform X1 [K20251]
  Grip1 (110327061): glutamate receptor-interacting protein 1 isoform X1 [K20251]
  Caskin2 (110331998): caskin-2 [K21952]
  Caskin1 (110338132): caskin-1 isoform X1 [K21952]
  Wasl (110316396): neural Wiskott-Aldrich syndrome protein isoform X1 [K23612]
  Sptbn2 (110328630): spectrin beta, non-erythrocytic 2 [K23932]
  Epb41l1 (110319202): band 4.1-like protein 1/2/3 [K23961]
  Epb41l3 (110336118): band 4.1-like protein 1/2/3 [K23961]
  Epb41l2 (110338526): band 4.1-like protein 1/2/3 [K23961]
  Mpp3 (110331718): MAGUK p55 subfamily member 3 [K24049]
  Nphs1 (110327198): nephrin [K24496]
  110320594: myelin P2 protein [K24977]
  Slitrk1 (110325560): SLIT and NTRK-like protein 1 [K25832]
  Slitrk2 (110313513): SLIT and NTRK-like protein 2 [K25833]
  Slitrk3 (110320256): SLIT and NTRK-like protein 3 [K25834]
  Slitrk4 (110313873): SLIT and NTRK-like protein 4 [K25835]
  Slitrk5 (110325625): SLIT and NTRK-like protein 5 isoform X1 [K25836]
  Slitrk6 (110325501): SLIT and NTRK-like protein 6 [K25837]
  Kirrel1 (110319855): Kirrel/Neph family protein [K25874]
  Kirrel3 (110327151): Kirrel/Neph family protein [K25874]
  Kirrel2 (110330441): Kirrel/Neph family protein [K25874]
  Ppfia4 (110321217): liprin-alpha-4 isoform X1 [K26226]
  Ppfia2 (110326604): liprin-alpha-2 isoform X1 [K26226]
  Ppfia3 (110338612): liprin-alpha-3 [K26226]
  Ppfia1 (110339021): liprin-alpha-1 isoform X1 [K26226]
  Jaml (110328504): junctional adhesion molecule-like [K28137]
  Pals2 (110315934): MAGUK p55 subfamily member 6 [K28619]
  Lrrtm4 (110316231): leucine-rich repeat transmembrane neuronal protein 4 isoform X1 [K28622]

The pathway described above: IgSF CAM signaling - Mus pahari (shrew mouse)
KEGG pathway mpah04517
